# MUC1
Organism: Macaca mulatta

Ligands in cell-cell communication lists:
LGALS3: listed by ConnectomeDB2025; inferred from the human pair; PMID 28731466
LOC719831: listed by ConnectomeDB2025; inferred from the human pair; PMID 24045940, 27595232